EMBL GEMs Geodermatophilus pulveris DSM 46839: Methionine Metabolism
Organism: Geodermatophilus pulveris DSM 46839
13 reactions and 15 genes.
The model file names no subsystems; reactions are grouped by the subsystem or pathway that their identifiers have in BiGG, VMH, KEGG or MetaCyc, so a group may be only a fragment of its pathway.

1. Homoserine O trans acetylase, EC 2.3.1.31
   Acetyl-CoA + L-Homoserine <-> Coenzyme A + O Acetyl L homoserine  (cytosol)
   Genes: WP_089304657.1 or WP_089306773.1

2. O acetylhomoserine  thiol  lyase, EC 2.5.1.49
   Hydrogen sulfide + O Acetyl L homoserine -> Acetate + H+ + L-Homocysteine  (cytosol)

3. Adenosylhomocysteinase, EC 3.3.1.1
   S-Adenosyl-L-homocysteine + H2O <-> Adenosine + L-Homocysteine  (cytosol)
   Genes: WP_089303901.1

4. Cystathionine beta synthase, EC 4.2.1.22
   L-Homocysteine + L-Serine -> L-Cystathionine + H2O  (cytosol)
   Genes: WP_089304212.1

5. Cystathionine b-lyase, EC 4.4.1.8
   L-Cystathionine + H2O -> L-Homocysteine + Ammonium + Pyruvate  (cytosol)
   Genes: WP_089305678.1 or WP_089306774.1

6. Homocysteine S-methyltransferase, EC 2.1.1.10
   S-Adenosyl-L-methionine + L-Homocysteine -> S-Adenosyl-L-homocysteine + H+ + L-Methionine  (cytosol)
   Genes: WP_089303667.1 or WP_089305660.1

7. Methionine adenosyltransferase, EC 2.5.1.6
   ATP + H2O + L-Methionine -> S-Adenosyl-L-methionine + Phosphate + Diphosphate  (cytosol)
   Genes: WP_089305626.1

8. Methionine oxidation (spontaneous)
   Hydrogen peroxide + L-Methionine -> H2O + L-Methionine Sulfoxide  (cytosol)
   Genes: none (spontaneous)

9. L-methionine-S-oxide reductase, EC 1.8.4.14
   L-Methionine Sulfoxide + Reduced thioredoxin -> H2O + L-Methionine + Oxidized thioredoxin  (cytosol)
   Genes: (WP_089303672.1 and WP_089305805.1) or (WP_089304224.1 and WP_089305805.1) or (WP_089305805.1 and WP_089305889.1)

10. Methionine oxidation 2 (spontaneous)
   Hydrogen peroxide + L-Methionine -> H2O + L-methionine-R-sulfoxide  (cytosol)
   Genes: none (spontaneous)

11. L-methionine-R-sulfoxide reductase, EC 1.8.4.14
   L-methionine-R-sulfoxide + Reduced thioredoxin -> H2O + L-Methionine + Oxidized thioredoxin  (cytosol)
   Genes: WP_089306696.1

12. Methionine synthase, EC 2.1.1.13
   5-Methyltetrahydrofolate + L-Homocysteine -> H+ + L-Methionine + 5,6,7,8-Tetrahydrofolate  (cytosol)
   Genes: WP_089304352.1

13. METS, EC 2.1.1.13
   5-Methyltetrahydrofolate + L-Homocysteine -> L-Methionine + 5,6,7,8-Tetrahydrofolate  (cytosol)
   Genes: WP_089304352.1